A KEGG organism pathway
Organism: Gallaecimonas kandeliae (Prokaryotes > Bacteria > Enterobacteria > Gallaecimonas)
The steps and any description are KEGG's general ones. This genome's genes are matched to them by orthology.

Reaction sequence 1:
1) L-Leucine <=> 4-Methyl-2-oxopentanoate. L-Leucine + 2-Oxoglutarate <=> 4-Methyl-2-oxopentanoate + L-Glutamate (R01090, EC 2.6.1.42). Catalysed by branched-chain amino acid aminotransferase: PVT67_04345, PVT67_08355.
2) 4-Methyl-2-oxopentanoate + Enzyme N6-(lipoyl)lysine => [Dihydrolipoyllysine-residue (2-methylpropanoyl)transferase] S-(3-methylbutanoyl)dihydrolipoyllysine. 4-Methyl-2-oxopentanoate + Thiamin diphosphate <=> 3-Methyl-1-hydroxybutyl-ThPP + CO2 (R07601, EC 1.2.4.4). Catalysed by 2-oxoisovalerate dehydrogenase E1 component subunit alpha: pdhA (PVT67_08175); 2-oxoisovalerate dehydrogenase E1 component subunit beta: PVT67_08180. Then: 3-Methyl-1-hydroxybutyl-ThPP + Enzyme N6-(lipoyl)lysine <=> [Dihydrolipoyllysine-residue (2-methylpropanoyl)transferase] S-(3-methylbutanoyl)dihydrolipoyllysine + Thiamin diphosphate (R07602, EC 1.2.4.4). Catalysed by 2-oxoisovalerate dehydrogenase E1 component subunit alpha: pdhA; 2-oxoisovalerate dehydrogenase E1 component subunit beta: PVT67_08180.
3) [Dihydrolipoyllysine-residue (2-methylpropanoyl)transferase] S-(3-methylbutanoyl)dihydrolipoyllysine => 3-Methylbutanoyl-CoA + Enzyme N6-(dihydrolipoyl)lysine. 3-Methylbutanoyl-CoA + Enzyme N6-(dihydrolipoyl)lysine <=> CoA + [Dihydrolipoyllysine-residue (2-methylpropanoyl)transferase] S-(3-methylbutanoyl)dihydrolipoyllysine (R04097, EC 2.3.1.168). Catalysed by 2-oxoisovalerate dehydrogenase E2 component (dihydrolipoyl transacylase): PVT67_08185.
4) Enzyme N6-(dihydrolipoyl)lysine => Enzyme N6-(lipoyl)lysine. Enzyme N6-(dihydrolipoyl)lysine + NAD+ <=> Enzyme N6-(lipoyl)lysine + NADH + H+ (R07618, EC 1.8.1.4). Catalysed by dihydrolipoyl dehydrogenase: lpdA (PVT67_02350).
5) From the product of step 3: 3-Methylbutanoyl-CoA => 3-Methylcrotonyl-CoA. 3-Methylbutanoyl-CoA + FAD <=> 3-Methylcrotonyl-CoA + FADH2 (R04095, EC 1.3.8.4). Catalysed by isovaleryl-CoA dehydrogenase: PVT67_06260.
6) 3-Methylcrotonyl-CoA => 3-Methylglutaconyl-CoA. ATP + 3-Methylcrotonyl-CoA + HCO3- <=> ADP + Orthophosphate + 3-Methylglutaconyl-CoA (R04138, EC 6.4.1.4). Catalysed by 3-methylcrotonyl-CoA carboxylase alpha subunit: PVT67_06245; 3-methylcrotonyl-CoA carboxylase beta subunit: PVT67_06255.
7) 3-Methylglutaconyl-CoA <=> (S)-3-Hydroxy-3-methylglutaryl-CoA. (S)-3-Hydroxy-3-methylglutaryl-CoA <=> 3-Methylglutaconyl-CoA + H2O (R02085, EC 4.2.1.18). Catalysed by methylglutaconyl-CoA hydratase: PVT67_06250.
8) (S)-3-Hydroxy-3-methylglutaryl-CoA => Acetoacetate. (S)-3-Hydroxy-3-methylglutaryl-CoA <=> Acetyl-CoA + Acetoacetate (R01360, EC 4.1.3.4). Catalysed by hydroxymethylglutaryl-CoA lyase: PVT67_06240.

Further reactions:
  L-Leucine <=> 4-Methyl-2-oxopentanoate. L-Leucine + H2O + NAD+ <=> 4-Methyl-2-oxopentanoate + Ammonia + NADH + H+ (R01088, EC 1.4.1.9). Catalysed by leucine dehydrogenase: PVT67_08380.
  3-Methyl-2-oxobutanoic acid + Thiamin diphosphate => 2-Methyl-1-hydroxypropyl-ThPP. 3-Methyl-2-oxobutanoic acid + Thiamin diphosphate <=> 2-Methyl-1-hydroxypropyl-ThPP + CO2 (R07599, EC 1.2.4.4). Catalysed by 2-oxoisovalerate dehydrogenase E1 component subunit alpha: pdhA; 2-oxoisovalerate dehydrogenase E1 component subunit beta: PVT67_08180.
  2-Methyl-1-hydroxypropyl-ThPP + Enzyme N6-(lipoyl)lysine <=> [Dihydrolipoyllysine-residue (2-methylpropanoyl)transferase] S-(2-methylpropanoyl)dihydrolipoyllysine + Thiamin diphosphate (R07600, EC 1.2.4.4). Catalysed by 2-oxoisovalerate dehydrogenase E1 component subunit alpha: pdhA; 2-oxoisovalerate dehydrogenase E1 component subunit beta: PVT67_08180.
  (S)-3-Methyl-2-oxopentanoic acid + Thiamin diphosphate => 2-Methyl-1-hydroxybutyl-ThPP. (S)-3-Methyl-2-oxopentanoic acid + Thiamin diphosphate <=> 2-Methyl-1-hydroxybutyl-ThPP + CO2 (R07603, EC 1.2.4.4). Catalysed by 2-oxoisovalerate dehydrogenase E1 component subunit alpha: pdhA; 2-oxoisovalerate dehydrogenase E1 component subunit beta: PVT67_08180.
  Enzyme N6-(lipoyl)lysine + 2-Methyl-1-hydroxybutyl-ThPP => [Dihydrolipoyllysine-residue (2-methylpropanoyl)transferase] S-(2-methylbutanoyl)dihydrolipoyllysine + Thiamin diphosphate. 2-Methyl-1-hydroxybutyl-ThPP + Enzyme N6-(lipoyl)lysine <=> [Dihydrolipoyllysine-residue (2-methylpropanoyl)transferase] S-(2-methylbutanoyl)dihydrolipoyllysine + Thiamin diphosphate (R07604, EC 1.2.4.4). Catalysed by 2-oxoisovalerate dehydrogenase E1 component subunit alpha: pdhA; 2-oxoisovalerate dehydrogenase E1 component subunit beta: PVT67_08180.
  [Dihydrolipoyllysine-residue (2-methylpropanoyl)transferase] S-(2-methylbutanoyl)dihydrolipoyllysine => (S)-2-Methylbutanoyl-CoA + Enzyme N6-(dihydrolipoyl)lysine. (S)-2-Methylbutanoyl-CoA + Enzyme N6-(dihydrolipoyl)lysine <=> CoA + [Dihydrolipoyllysine-residue (2-methylpropanoyl)transferase] S-(2-methylbutanoyl)dihydrolipoyllysine (R03174, EC 2.3.1.168). Catalysed by 2-oxoisovalerate dehydrogenase E2 component (dihydrolipoyl transacylase): PVT67_08185.
  2-Methylbut-2-enoyl-CoA => (2S,3S)-3-Hydroxy-2-methylbutanoyl-CoA. (2S,3S)-3-Hydroxy-2-methylbutanoyl-CoA <=> 2-Methylbut-2-enoyl-CoA + H2O (R04204, EC 4.2.1.17). Catalysed by 3-hydroxyacyl-CoA dehydrogenase / enoyl-CoA hydratase / 3-hydroxybutyryl-CoA epimerase: fadJ (PVT67_10775); 3-hydroxyacyl-CoA dehydrogenase / enoyl-CoA hydratase / 3-hydroxybutyryl-CoA epimerase / enoyl-CoA isomerase: fadB (PVT67_00050).
  (2S,3S)-3-Hydroxy-2-methylbutanoyl-CoA <=> 2-Methylacetoacetyl-CoA. (2S,3S)-3-Hydroxy-2-methylbutanoyl-CoA + NAD+ <=> 2-Methylacetoacetyl-CoA + NADH + H+ (R04203, EC 1.1.1.35). Catalysed by 3-hydroxyacyl-CoA dehydrogenase / enoyl-CoA hydratase / 3-hydroxybutyryl-CoA epimerase: fadJ; 3-hydroxyacyl-CoA dehydrogenase / enoyl-CoA hydratase / 3-hydroxybutyryl-CoA epimerase / enoyl-CoA isomerase: fadB.
  2-Methylacetoacetyl-CoA => Propanoyl-CoA + Acetyl-CoA. Propanoyl-CoA + Acetyl-CoA <=> CoA + 2-Methylacetoacetyl-CoA (R00927, EC 2.3.1.16). Catalysed by acetyl-CoA acyltransferase: fadA (PVT67_00045), fadI (PVT67_10780).
  Acetyl-CoA <=> Acetoacetyl-CoA. 2 Acetyl-CoA <=> CoA + Acetoacetyl-CoA (R00238, EC 2.3.1.16, 2.3.1.9). Catalysed by acetyl-CoA C-acetyltransferase: PVT67_06270, PVT67_14285; acetyl-CoA acyltransferase: fadA, fadI.
  [Dihydrolipoyllysine-residue (2-methylpropanoyl)transferase] S-(2-methylpropanoyl)dihydrolipoyllysine => 2-Methylpropanoyl-CoA + Enzyme N6-(dihydrolipoyl)lysine. 2-Methylpropanoyl-CoA + Enzyme N6-(dihydrolipoyl)lysine <=> CoA + [Dihydrolipoyllysine-residue (2-methylpropanoyl)transferase] S-(2-methylpropanoyl)dihydrolipoyllysine (R02662, EC 2.3.1.168). Catalysed by 2-oxoisovalerate dehydrogenase E2 component (dihydrolipoyl transacylase): PVT67_08185.
  2-Methylprop-2-enoyl-CoA => (S)-3-Hydroxyisobutyryl-CoA. 2-Methylprop-2-enoyl-CoA + H2O <=> (S)-3-Hydroxyisobutyryl-CoA (R04224, EC 4.2.1.17). Catalysed by 3-hydroxyacyl-CoA dehydrogenase / enoyl-CoA hydratase / 3-hydroxybutyryl-CoA epimerase: fadJ; 3-hydroxyacyl-CoA dehydrogenase / enoyl-CoA hydratase / 3-hydroxybutyryl-CoA epimerase / enoyl-CoA isomerase: fadB.
  (S)-3-Hydroxyisobutyrate <=> (S)-Methylmalonate semialdehyde. (S)-3-Hydroxyisobutyrate + NAD+ <=> (S)-Methylmalonate semialdehyde + NADH + H+ (R05066, EC 1.1.1.31). Catalysed by 3-hydroxyisobutyrate dehydrogenase: mmsB (PVT67_06295).
  3-Methylcrotonyl-CoA <=> 3-Hydroxyisovaleryl-CoA. 3-Hydroxyisovaleryl-CoA <=> 3-Methylcrotonyl-CoA + H2O (R04137, EC 4.2.1.17). Catalysed by 3-hydroxyacyl-CoA dehydrogenase / enoyl-CoA hydratase / 3-hydroxybutyryl-CoA epimerase: fadJ; 3-hydroxyacyl-CoA dehydrogenase / enoyl-CoA hydratase / 3-hydroxybutyryl-CoA epimerase / enoyl-CoA isomerase: fadB.
  Acetoacetate <=> Acetoacetyl-CoA. Succinyl-CoA + Acetoacetate <=> Succinate + Acetoacetyl-CoA (R00410, EC 2.8.3.5). Catalysed by 3-oxoacid CoA-transferase subunit A: PVT67_07560; 3-oxoacid CoA-transferase subunit B: PVT67_07565.
  L-Valine <=> 3-Methyl-2-oxobutanoic acid. L-Valine + 2-Oxoglutarate <=> 3-Methyl-2-oxobutanoic acid + L-Glutamate (R01214, EC 2.6.1.42). Catalysed by branched-chain amino acid aminotransferase: PVT67_04345, PVT67_08355.
  L-Valine <=> 3-Methyl-2-oxobutanoic acid. L-Valine + H2O + NAD+ <=> 3-Methyl-2-oxobutanoic acid + Ammonia + NADH + H+ (R01434, EC 1.4.1.9). Catalysed by leucine dehydrogenase: PVT67_08380.
  2-Methyl-3-oxopropanoate => Propanoyl-CoA. 2-Methyl-3-oxopropanoate + CoA + NAD+ <=> Propanoyl-CoA + CO2 + NADH + H+ (R00922, EC 1.2.1.27). Catalysed by malonate-semialdehyde dehydrogenase (acetylating) / methylmalonate-semialdehyde dehydrogenase: PVT67_06275.
  L-Isoleucine <=> (S)-3-Methyl-2-oxopentanoic acid. L-Isoleucine + 2-Oxoglutarate <=> (S)-3-Methyl-2-oxopentanoic acid + L-Glutamate (R02199, EC 2.6.1.42). Catalysed by branched-chain amino acid aminotransferase: PVT67_04345, PVT67_08355.

This pathway is Valine, leucine and isoleucine degradation - Gallaecimonas kandeliae.
KEGG pathway gkn00280
Class: Metabolism > Amino acid metabolism

Modules complete in this genome:
  Leucine degradation, leucine => acetoacetate + acetyl-CoA (M00036)
